# Pinene, camphor and geraniol degradation - Corynebacterium casei
KEGG pathway ccg00907
Organism: Corynebacterium casei (Prokaryotes > Bacteria > Actinomycetota > Corynebacterium)
Projected from a reference pathway through KEGG orthologs, so not all of it need apply to this organism.
Class: Metabolism > Metabolism of terpenoids and polyketides

Reactions
- (2E)-5-Methylhexa-2,4-dienoyl-CoA => 3-Hydroxy-5-methylhex-4-enoyl-CoA. (2E)-5-Methylhexa-2,4-dienoyl-CoA + H2O <=> 3-Hydroxy-5-methylhex-4-enoyl-CoA (R08093, EC 4.2.1.17). Catalysed by enoyl-CoA hydratase: CCASEI_04165.
- cis-2-Methyl-5-isopropylhexa-2,5-dienoyl-CoA => 3-Hydroxy-2,6-dimethyl-5-methylene-heptanoyl-CoA. cis-2-Methyl-5-isopropylhexa-2,5-dienoyl-CoA + H2O <=> 3-Hydroxy-2,6-dimethyl-5-methylene-heptanoyl-CoA (R06411, EC 4.2.1.17). Catalysed by enoyl-CoA hydratase: CCASEI_04165.
- trans-2-Methyl-5-isopropylhexa-2,5-dienoyl-CoA => 3-Hydroxy-2,6-dimethyl-5-methylene-heptanoyl-CoA. trans-2-Methyl-5-isopropylhexa-2,5-dienoyl-CoA + H2O <=> 3-Hydroxy-2,6-dimethyl-5-methylene-heptanoyl-CoA (R06412, EC 4.2.1.17). Catalysed by enoyl-CoA hydratase: CCASEI_04165.

Compounds on the reference map, across all species
Acetyl-CoA; 2-Methylpropanoyl-CoA; (+)-Camphor; (-)-Camphor; 3-(4-Methylpent-3-en-1-yl)pent-2-enedioyl-CoA; Geranial; Geraniol; Geranoyl-CoA; alpha-Pinene-oxide; 5-Oxo-1,2-campholide; (+)-Bornane-2,5-dione; 3-Methylcrotonyl-CoA; (+)-exo-5-Hydroxycamphor; (Z)-2-Methyl-5-isopropylhexa-2,5-dienal; 3-Hydroxy-3-(4-methylpent-3-en-1-yl)glutaryl-CoA; [(1R)-2,2,3-Trimethyl-5-oxocyclopent-3-enyl]acetyl-CoA; cis-Citral; (R)-(+)-Citronellal; beta-Citronellol; Nerol; alpha-Pinene; Pinocarvone; (S)-(-)-Citronellal; (-)-Citronellol; Myrtenol; Myrtenal; Myrtenic acid; Pinocarveol; trans-2-Methyl-5-isopropylhexa-2,5-dienal; trans-2-Methyl-5-isopropylhexa-2,5-dienoic acid; cis-2-Methyl-5-isopropylhexa-2,5-dienoic acid; trans-2-Methyl-5-isopropylhexa-2,5-dienoyl-CoA; cis-2-Methyl-5-isopropylhexa-2,5-dienoyl-CoA; 3-Hydroxy-2,6-dimethyl-5-methylene-heptanoyl-CoA; 2,6-Dimethyl-5-methylene-3-oxo-heptanoyl-CoA; 3-Isopropylbut-3-enoyl-CoA; 3-Isopropyl-3-butenoic acid; Geranic acid; Citronellate; Citronellyl-CoA; trans-Geranyl-CoA; 7-Methyl-3-oxo-6-octenoyl-CoA; (2E)-5-Methylhexa-2,4-dienoyl-CoA; 3-Hydroxy-5-methylhex-4-enoyl-CoA; 5-Methylhex-4-enoyl-CoA; 5-Methyl-3-oxo-4-hexenoyl-CoA; [(1R)-2,2,3-Trimethyl-5-oxocyclopent-3-enyl]acetate; Bornane-2,6-dione; [(2R)-3,3,4-Trimethyl-6-oxo-3,6-dihydro-1H-pyran-2-yl]acetyl-CoA; (+)-6-exo-Hydroxycamphor; (+)-6-endo-Hydroxycamphor; [(1S)-4-Hydroxy-2,2,3-trimethylcyclopent-3-enyl]acetate; (-)-Bornane-2,5-dione; (-)-5-Oxo-1,2-campholide; (-)-3-exo-Hydroxycamphor

Related pathways
- Valine, leucine and isoleucine degradation
